A KEGG organism pathway
Organism: Luteimonas chenhongjianii (Prokaryotes > Bacteria > other Gammaproteobacteria > Luteimonas)
Derived from the reference map by orthology, which does not show that the pathway is active here.

[Reaction sequence 1]
(1) Phosphoenolpyruvate + D-Erythrose 4-phosphate => 2-Dehydro-3-deoxy-D-arabino-heptonate 7-phosphate. Phosphoenolpyruvate + D-Erythrose 4-phosphate + H2O <=> 2-Dehydro-3-deoxy-D-arabino-heptonate 7-phosphate + Orthophosphate (R01826, EC 2.5.1.54). Catalysed by 3-deoxy-7-phosphoheptulonate synthase: CNR27_06330.
(2) 2-Dehydro-3-deoxy-D-arabino-heptonate 7-phosphate => 3-Dehydroquinate. 2-Dehydro-3-deoxy-D-arabino-heptonate 7-phosphate <=> 3-Dehydroquinate + Orthophosphate (R03083, EC 4.2.3.4). Catalysed by 3-dehydroquinate synthase: CNR27_13520.
(3) 3-Dehydroquinate <=> 3-Dehydroshikimate. 3-Dehydroquinate <=> 3-Dehydroshikimate + H2O (R03084, EC 4.2.1.10). Catalysed by 3-dehydroquinate dehydratase II: aroQ (CNR27_04885).
(4) 3-Dehydroshikimate <=> Shikimate. Shikimate + NADP+ <=> 3-Dehydroshikimate + NADPH + H+ (R02413, EC 1.1.1.25). Catalysed by shikimate dehydrogenase: CNR27_04020.
(5) Shikimate => Shikimate 3-phosphate. ATP + Shikimate <=> ADP + Shikimate 3-phosphate (R02412, EC 2.7.1.71). Catalysed by shikimate kinase: aroK (CNR27_13515).
(6) Shikimate 3-phosphate <=> 5-O-(1-Carboxyvinyl)-3-phosphoshikimate. Phosphoenolpyruvate + Shikimate 3-phosphate <=> Orthophosphate + 5-O-(1-Carboxyvinyl)-3-phosphoshikimate (R03460, EC 2.5.1.19). Catalysed by 3-phosphoshikimate 1-carboxyvinyltransferase: aroA (CNR27_09160).
(7) 5-O-(1-Carboxyvinyl)-3-phosphoshikimate => Chorismate. 5-O-(1-Carboxyvinyl)-3-phosphoshikimate <=> Chorismate + Orthophosphate (R01714, EC 4.2.3.5). Catalysed by chorismate synthase: CNR27_06940.

[Reaction sequence 2]
(1) Chorismate <=> Prephenate (R01715, EC 5.4.99.5). Catalysed by chorismate mutase / prephenate dehydratase: CNR27_09155.
(2) Prephenate => Phenylpyruvate. Prephenate <=> Phenylpyruvate + H2O + CO2 (R01373, EC 4.2.1.51). Catalysed by chorismate mutase / prephenate dehydratase: CNR27_09155.
(3) Phenylpyruvate <=> L-Phenylalanine. L-Phenylalanine + 2-Oxoglutarate <=> Phenylpyruvate + L-Glutamate (R00694, EC 2.6.1.1, 2.6.1.57, 2.6.1.9). Catalysed by aspartate aminotransferase: CNR27_06355; histidinol-phosphate aminotransferase: CNR27_08115; aromatic-amino-acid transaminase: CNR27_02420.

[Reaction sequence 3 (genes listed for only part of it)]
(1) Chorismate => Anthranilate. Chorismate + Ammonia <=> Anthranilate + Pyruvate + H2O (R00985, EC 4.1.3.27). Catalysed by anthranilate synthase component I: CNR27_14975; anthranilate synthase component II: CNR27_14965. Alternatively: Chorismate + L-Glutamine <=> Anthranilate + Pyruvate + L-Glutamate (R00986, EC 4.1.3.27). Catalysed by anthranilate synthase component I: CNR27_14975; anthranilate synthase component II: CNR27_14965.
(2) Anthranilate <=> N-(5-Phospho-D-ribosyl)anthranilate. N-(5-Phospho-D-ribosyl)anthranilate + Diphosphate <=> Anthranilate + 5-Phospho-alpha-D-ribose 1-diphosphate (R01073, EC 2.4.2.18). Catalysed by anthranilate phosphoribosyltransferase: trpD (CNR27_14960).
(3) N-(5-Phospho-D-ribosyl)anthranilate <=> 1-(2-Carboxyphenylamino)-1-deoxy-D-ribulose 5-phosphate (R03509, EC 5.3.1.24). Catalysed by phosphoribosylanthranilate isomerase: CNR27_06965.
(4) 1-(2-Carboxyphenylamino)-1-deoxy-D-ribulose 5-phosphate <=> Indoleglycerol phosphate. Reaction R03508. No gene is listed for this step.
(5) Indoleglycerol phosphate <=> L-Tryptophan. L-Serine + Indoleglycerol phosphate <=> L-Tryptophan + D-Glyceraldehyde 3-phosphate + H2O (R02722, EC 4.2.1.20). Catalysed by tryptophan synthase alpha chain: CNR27_06980; tryptophan synthase beta chain: trpB (CNR27_06975).

[Further reactions]
3-(4-Hydroxyphenyl)pyruvate <=> L-Tyrosine. L-Tyrosine + 2-Oxoglutarate <=> 3-(4-Hydroxyphenyl)pyruvate + L-Glutamate (R00734, EC 2.6.1.1, 2.6.1.57, 2.6.1.9). Catalysed by aspartate aminotransferase: CNR27_06355; histidinol-phosphate aminotransferase: CNR27_08115; aromatic-amino-acid transaminase: CNR27_02420.
Prephenate => L-Arogenate. Oxaloacetate + L-Arogenate <=> L-Aspartate + Prephenate (R01731, EC 2.6.1.57). Catalysed by aromatic-amino-acid transaminase: CNR27_02420.
L-Arogenate => L-Phenylalanine. L-Arogenate <=> L-Phenylalanine + H2O + CO2 (R00691, EC 4.2.1.51). Catalysed by chorismate mutase / prephenate dehydratase: CNR27_09155.
Chorismate => 3-Hydroxybenzoate. Chorismate <=> 3-Hydroxybenzoate + Pyruvate (R10597, EC 4.1.3.45). Catalysed by chorismate lyase / 3-hydroxybenzoate synthase: CNR27_04035.
Indoleglycerol phosphate <=> Indole. Indoleglycerol phosphate <=> Indole + D-Glyceraldehyde 3-phosphate (R02340, EC 4.2.1.20). Catalysed by tryptophan synthase alpha chain: CNR27_06980; tryptophan synthase beta chain: trpB.
Indole => L-Tryptophan. L-Serine + Indole <=> L-Tryptophan + H2O (R00674, EC 4.2.1.20). Catalysed by tryptophan synthase alpha chain: CNR27_06980; tryptophan synthase beta chain: trpB.
L-Phenylalanine => L-Tyrosine. Tetrahydrobiopterin + L-Phenylalanine + Oxygen <=> Dihydrobiopterin + L-Tyrosine + H2O (R01795, EC 1.14.16.1). Catalysed by phenylalanine-4-hydroxylase: CNR27_02395.

[Compounds on the reference map, across all species]
Phosphoenolpyruvate; L-Tryptophan; L-Phenylalanine; L-Tyrosine; Anthranilate; 5-Phospho-alpha-D-ribose 1-diphosphate; Phenylpyruvate; 3,4-Dihydroxybenzoate; Chorismate; Prephenate; D-Erythrose 4-phosphate; Quinate; D-Fructose 1,6-bisphosphate; L-Aspartate 4-semialdehyde; Indole; Shikimate; 3-Hydroxybenzoate; L-Arogenate; 3-Dehydroquinate; D-Fructose 1-phosphate; 3-(4-Hydroxyphenyl)pyruvate; 5-O-(1-Carboxyvinyl)-3-phosphoshikimate; 1-(2-Carboxyphenylamino)-1-deoxy-D-ribulose 5-phosphate; 3-Dehydroshikimate; Shikimate 3-phosphate; Indoleglycerol phosphate; N-(5-Phospho-D-ribosyl)anthranilate; 2-Dehydro-3-deoxy-D-arabino-heptonate 7-phosphate; 6-Deoxy-5-ketofructose 1-phosphate; 2-Amino-3,7-dideoxy-D-threo-hept-6-ulosonic acid; L-Homophenylalanine; 2-Oxo-4-phenylbutyric acid; 2-Benzylmalic acid; 3-Benzylmalic acid; (4R,5R)-4,5-Dihydroxycyclohexa-1(6),2-diene-1-carboxylate

This pathway is Phenylalanine, tyrosine and tryptophan biosynthesis - Luteimonas chenhongjianii.
KEGG pathway lum00400
Class: Metabolism > Amino acid metabolism

[Modules complete in this genome]
Shikimate pathway, phosphoenolpyruvate + erythrose-4P => chorismate (M00022)
Phenylalanine biosynthesis, chorismate => phenylpyruvate => phenylalanine (M00024)

[Related pathways]
Glycolysis / Gluconeogenesis; Pentose phosphate pathway; Ubiquinone and other terpenoid-quinone biosynthesis; Tyrosine metabolism; Phenylalanine metabolism; Benzoate degradation; Tryptophan metabolism; Carbon fixation by Calvin cycle; Folate biosynthesis; Biosynthesis of siderophore group nonribosomal peptides
